Carbohydrates and related molecules in Clostridium saccharobutylicum DSM 13864
Subsystem of EMBL GEMs Clostridium saccharobutylicum DSM 13864, a genome-scale metabolic model of Clostridium saccharobutylicum DSM 13864. It holds 8 reactions and 4 genes.
The model file names no subsystems; reactions are grouped by the subsystem or pathway that their identifiers have in BiGG, VMH, KEGG or MetaCyc, so a group may be only a fragment of its pathway.

1. Alpha amylase, EC 3.2.1.1
   Starch -> Dextrin  (extracellular space)
   Genes: CLSA_RS20000 [WP_022749983_1]

2. Aldehyde dehydrogenase  aminoacetaldehyde  NAD
   H2O + NAD+ + Aminoacetaldehyde -> Glycine + H+ + NADH  (cytosol)

3. Beta glucosidase  cellobiose, EC 3.2.1.21, 3.2.1.74
   H2O + Cellobiose -> 2 D-Glucose  (extracellular space)
   Genes: CLSA_RS07355 [WP_022744785_1]

4. Beta glucosidase  methyl alpha D glucoside, EC 3.2.1.21
   H2O + Alpha Methyl D glucoside -> D-Glucose + Methanol  (extracellular space)
   Genes: CLSA_RS07355 [WP_022744785_1]

5. Beta glucosidase, EC 3.2.1.21
   H2O + Beta Methylglucoside -> D-Glucose + Methanol  (extracellular space)
   Genes: CLSA_RS07355 [WP_022744785_1]

6. Alpha N arabinofuranosidase
   3 H2O + Alpha L Arabinan -> 3 L-Arabinose  (extracellular space)
   Genes: CLSA_RS15610 [WP_022747364_1]

7. Methyl cis aconitase
   2-Methylcitrate <-> Methylisocitrate  (cytosol)

8. Salicin 6 phosphate glucohydrolase, EC 3.2.1.86
   H2O + Salicin 6-phosphate -> D-Glucose 6-phosphate + 2 Hydroxymethyl phenol  (cytosol)
   Genes: WP_041716323.1

Genes: CLSA_RS20000, CLSA_RS07355, CLSA_RS15610, WP_041716323.1